L-threonine biosynthesis in Clostridium botulinum A str. Hall

Class: Amino-acid biosynthesis. Proteins placed by automatic annotation (unreviewed entries).

Sub-pathway: L-threonine from L-aspartate
Step 1 of 5: aspartate kinase (EC 2.7.2.4). Genes: lysC (CBO1640, A5I2B0), CBO2410 (A5I4I4), lysC (CBO3337, A5I761)
  L-aspartate + ATP = 4-phospho-L-aspartate + ADP [RHEA:23776]
Step 2 of 5: aspartate-semialdehyde dehydrogenase (EC 1.2.1.11). Genes: asd (CBO3151, A5I6N1)
  L-aspartate 4-semialdehyde + phosphate + NADP(+) = 4-phospho-L-aspartate + NADPH + H(+) [RHEA:24284]
Step 3 of 5: homoserine dehydrogenase (EC 1.1.1.3). Genes: hom (CBO1641, A5I2B1), hom (CBO1875, A5I2Z9)
  L-homoserine + NADP(+) = L-aspartate 4-semialdehyde + NADPH + H(+) [RHEA:15761]
